Protein biosynthesis > mRNA quality control > Exon Junction complex (EJC) > core components
Selaginella moellendorffii, MapMan bin assignment (PLAZA 5.0)

Identifier: 17.3.1.1
Parent bin: Protein biosynthesis > mRNA quality control > Exon Junction complex (EJC)
Child terms with annotated genes: Protein biosynthesis > mRNA quality control > Exon Junction complex (EJC) > core components > helicase component eIF4A3 (1); Protein biosynthesis > mRNA quality control > Exon Junction complex (EJC) > core components > component Y14 (1)

Protein biosynthesis > mRNA quality control > Exon Junction complex (EJC) > core components > helicase component eIF4A3 (1):
- SMO367G1014

Protein biosynthesis > mRNA quality control > Exon Junction complex (EJC) > core components > component Y14 (1):
- SMO144G0212
